DNA damage response > mismatch repair (MMR) > MLH1-PMS1 heterodimer > component MLH1
Marchantia polymorpha, MapMan bin assignment (PLAZA 5.0)

Identifier: 14.7.2.1
Parent bin: DNA damage response > mismatch repair (MMR) > MLH1-PMS1 heterodimer

Genes assigned to this bin (1):
- Mapoly0086s0067
